Polyprenyl Metabolism in Thalassospira australica NP3b2
Subsystem of EMBL GEMs Thalassospira australica NP3b2, a genome-scale metabolic model of Thalassospira australica NP3b2. It holds 5 reactions and 2 genes.
The model file names no subsystems; reactions are grouped by the subsystem or pathway that their identifiers have in BiGG, VMH, KEGG or MetaCyc, so a group may be only a fragment of its pathway.

reaction | equation | compartment | EC | gene rule | PMID
DCPDPS | Farnesyl diphosphate + 7 Isopentenyl diphosphate → 7 Diphosphate + (E,E,E,E,E,E,E,Z,Z) Decaprenyl diphosphate | cytosol | - | - | -
UDPDPS2 | Isopentenyl diphosphate + (E,E,E,E,E,E,E,Z,Z) Decaprenyl diphosphate → Diphosphate + Undecaprenyl diphosphate | cytosol | - | WP_033069794.1 | -
Decaprenyl synthase | Farnesyl diphosphate + 7 Isopentenyl diphosphate → 7 Diphosphate + All trans Decaprenyl diphosphate | cytosol | 2.5.1.91 | WP_033069794.1 | -
Undecaprenyl-diphosphate synthase | Isopentenyl diphosphate + All trans Decaprenyl diphosphate → Diphosphate + Undecaprenyl diphosphate | cytosol | - | WP_033069794.1 | -
2C-methyl-D-erythritol 2,4 cyclodiphosphate dehydratase | 2-C-methyl-D-erythritol 2,4-cyclodiphosphate + H+ → 1-hydroxy-2-methyl-2-(E)-butenyl 4-diphosphate + H2O | cytosol | - | WP_033068415.1 | -

Genes: WP_033069794.1, WP_033068415.1